African trypanosomiasis - Nomascus leucogenys (northern white-cheeked gibbon)
KEGG pathway nle05143
Organism: Nomascus leucogenys (northern white-cheeked gibbon) (Eukaryotes > Animals > Mammals > Primates)
Projected from a reference pathway through KEGG orthologs, so not all of it need apply to this organism.
Class: Human Diseases > Infectious disease: parasitic

Trypanosoma brucei, the parasite responsible for African trypanosomiasis (sleeping sickness), are spread by the tsetse fly in sub-Saharan Africa. The parasites are able to pass through the blood-brain barrier and cause neurological damage by inducing cytokines like TNF alpha, IFN gamma, and IL1. These cytokines and other metabolites such as nitric oxide and somnogenic prostaglandin D2 disturb circadian rhythms in patients with African trypanosomiasis.

Interactions and regulation (reference wiring, genes placed by orthology)
- TNF induces expression of VCAM1, SELE and ICAM1.
- FASLG activates FAS by binding.
- TWF2 activates MYD88.
- HBB/100583507 [HBA]/115830409 [HBA] binds 115838651 [HPR].
- THOP1 inhibits KNG1.
- IFNG induces expression of ICAM1 and IDO1/IDO2.
- F2RL1 activates GNAQ.
- GNAQ indirectly activates PLCB1 group (PLCB1, PLCB4, PLCB3, PLCB2).
- PLCB1 group indirectly activates PRKCA/PRKCB/PRKCG via Calcium cation.

Genes
- IDO1 (100580631): indoleamine 2,3-dioxygenase 1 [K00463; EC 1.13.11.52]
- IDO2 (100580956): indoleamine 2,3-dioxygenase 2 [K00463; EC 1.13.11.52]
- THOP1 (100583449): thimet oligopeptidase [K01392; EC 3.4.24.15]
- PRKCA (100591651): protein kinase C alpha type isoform X1 [K02677; EC 2.7.11.13]
- TNF (100583968): tumor necrosis factor [K03156]
- KNG1 (100597381): kininogen-1 isoform X2 [K03898]
- F2RL1 (100579568): proteinase-activated receptor 2 [K04234]
- FASLG (100597719): tumor necrosis factor ligand superfamily member 6 isoform X1 [K04389]
- FAS (100580318): tumor necrosis factor receptor superfamily member 6 isoform X1 [K04390]
- IL1B (100587357): interleukin-1 beta [K04519]
- GNAQ (100594473): guanine nucleotide-binding protein G(q) subunit alpha [K04634]
- IFNG (100583022): interferon gamma [K04687]
- MYD88 (100598173): myeloid differentiation primary response protein MyD88 isoform X2 [K04729]
- IL6 (100586527): interleukin-6 isoform X2 [K05405]
- IL12A (100603245): interleukin-12 subunit alpha isoform X1 [K05406]
- 100579267: interleukin-12 subunit beta [K05425]
- 115837257: interleukin-12 subunit beta-like [K05425]
- IL10 (100580426): interleukin-10 [K05443]
- IL18 (100585066): interleukin-18 isoform X1 [K05482]
- PLCB1 (100597115): 1-phosphatidylinositol 4,5-bisphosphate phosphodiesterase beta-1 isoform X1 [K05858; EC 3.1.4.11]
- PLCB4 (100600507): 1-phosphatidylinositol 4,5-bisphosphate phosphodiesterase beta-4 isoform X3 [K05858; EC 3.1.4.11]
- PLCB3 (100600865): 1-phosphatidylinositol 4,5-bisphosphate phosphodiesterase beta-3 [K05858; EC 3.1.4.11]
- PLCB2 (100606558): 1-phosphatidylinositol 4,5-bisphosphate phosphodiesterase beta-2 isoform X1 [K05858; EC 3.1.4.11]
- LAMA4 (100587786): laminin subunit alpha-4 [K06241]
- ICAM1 (100593834): intercellular adhesion molecule 1 [K06490]
- SELE (100583231): E-selectin [K06494]
- VCAM1 (100584229): vascular cell adhesion protein 1 isoform X1 [K06527]
- 100592223: immunoglobulin heavy chain [K06856]
- APOA1 (100599388): apolipoprotein A-I isoform X1 [K08757]
- TWF2 (100607067): toll-like receptor 9 isoform X1 [K10161]
- NPPA (100597587): natriuretic peptides A [K12334]
- 100583507: hemoglobin subunit alpha-1 [K13822]
- 115830409: hemoglobin subunit alpha-1-like [K13822]
- HBB (100580975): hemoglobin subunit beta [K13823]
- 115838651: haptoglobin-related protein [K14477]
- PRKCB (100590939): protein kinase C beta type isoform X2 [K19662; EC 2.7.11.13]
- PRKCG (100601464): protein kinase C gamma type [K19663; EC 2.7.11.13]
